Glutathione metabolism in Eolophus roseicapilla

Class: Sulfur metabolism. Proteins placed by automatic annotation (unreviewed entries).

Member: glutathione gamma-glutamate hydrolase (EC 3.4.19.13); gamma-glutamyltransferase (EC 2.3.2.2). Genes: Ggt1 (EOLROS_R03548, A0A851XL76)
  glutathione + H2O = L-cysteinylglycine + L-glutamate [RHEA:28807]
  an S-substituted glutathione + H2O = an S-substituted L-cysteinylglycine + L-glutamate [RHEA:59468]
  an N-terminal (5-L-glutamyl)-[peptide] + an alpha-amino acid = 5-L-glutamyl amino acid + an N-terminal L-alpha-aminoacyl-[peptide] [RHEA:23904]
Member: glutathione gamma-glutamate hydrolase (EC 3.4.19.13); gamma-glutamyltransferase (EC 2.3.2.2). Genes: Ggt7 (EOLROS_R13372, A0A851XL89)
  an S-substituted glutathione + H2O = an S-substituted L-cysteinylglycine + L-glutamate [RHEA:59468]
  glutathione + H2O = L-cysteinylglycine + L-glutamate [RHEA:28807]
  an N-terminal (5-L-glutamyl)-[peptide] + an alpha-amino acid = 5-L-glutamyl amino acid + an N-terminal L-alpha-aminoacyl-[peptide] [RHEA:23904]
